Fatty acid biosynthesis in Latilactobacillus sakei subsp. sakei 23K

Class: Lipid metabolism. Proteins placed by automatic annotation (unreviewed entries).

Member: 3-oxoacyl-[acyl-carrier-protein] reductase (EC 1.1.1.100). Genes: fabG (LCA_0816, Q38XG1)
  a (3R)-hydroxyacyl-[ACP] + NADP(+) = a 3-oxoacyl-[ACP] + NADPH + H(+) [RHEA:17397]
Member: beta-ketoacyl-[acyl-carrier-protein] synthase I (EC 2.3.1.41); beta-ketoacyl-[acyl-carrier-protein] synthase II (EC 2.3.1.179). Genes: fabF (LCA_0817, Q38XG0)
  a fatty acyl-[ACP] + malonyl-[ACP] + H(+) = a 3-oxoacyl-[ACP] + holo-[ACP] + CO2 [RHEA:22836]
  (9Z)-hexadecenoyl-[ACP] + malonyl-[ACP] + H(+) = 3-oxo-(11Z)-octadecenoyl-[ACP] + holo-[ACP] + CO2 [RHEA:55040]
Other members. Genes: accB (LCA_0818, Q38XF9), acpP (LCA_0814, Q38XG3), acp (LCA_0701, Q38XS4)
